EMBL GEMs Terrimonas ferruginea DSM 30193: Murein Biosynthesis
Organism: Terrimonas ferruginea DSM 30193
11 reactions and 5 genes.
The model file names no subsystems; reactions are grouped by the subsystem or pathway that their identifiers have in BiGG, VMH, KEGG or MetaCyc, so a group may be only a fragment of its pathway.

reaction | equation | compartment | EC | gene rule | PMID
Murein D,D-carboxypeptidase (murein5p3p) (periplasm) | H2O + Two linked disacharide pentapeptide and tripeptide murein units (uncrosslinked, middle of chain) -> D-Alanine + Two linked disacharide tetrapeptide and tripeptide murein units (uncrosslinked, middle of chain) | periplasm | 3.4.16.4 | WP_028786180.1 | -
Murein polymerizing transglycosylase | 2 Undecaprenyl-diphospho-N-acetylmuramoyl-(N-acetylglucosamine)-L-ala-D-glu-meso-2,6-diaminopimeloyl-D-ala-D-ala [cytosol] -> 2 H+ [cytosol] + 2 Undecaprenyl diphosphate [cytosol] + Two linked disacharide pentapeptide murein units (uncrosslinked, middle of chain) [periplasm] | several | - | WP_028787998.1 or WP_028788584.1 | -
Murein crosslinking transpeptidase 1A:(A2pm->D-ala) (periplasm) | Two linked disacharide pentapeptide murein units (uncrosslinked, middle of chain) -> D-Alanine + Two disacharide linked murein units, pentapeptide crosslinked tetrapeptide (A2pm->D-ala) (middle of chain) | periplasm | - | WP_051268008.1 | -
Murein D,D-carboxypeptidase (murein5px4p) (periplasm) | H2O + Two disacharide linked murein units, pentapeptide crosslinked tetrapeptide (A2pm->D-ala) (middle of chain) -> D-Alanine + Two disacharide linked murein units, tetrapeptide corsslinked tetrapeptide (A2pm->D-ala) (middle of chain) | periplasm | 3.4.16.4 | WP_028786180.1 | -
Murein crosslinking transpeptidase 1B:(A2pm->A2pm) (periplasm) | Two linked disacharide pentapeptide murein units (uncrosslinked, middle of chain) -> D-Alanyl-D-alanine + Two disacharide linked murein units, pentapeptide corsslinked tripeptide (A2pm->A2pm) (middle of chain) | periplasm | - | WP_051268008.1 | -
Murein L,D-carboxypeptidase (murein5px3p) (periplasm) | H2O + Two disacharide linked murein units, pentapeptide corsslinked tripeptide (A2pm->A2pm) (middle of chain) -> D-Alanyl-D-alanine + Two disacharide linked murein units, tripeptide crosslinked tripeptide (A2pm->A2pm) (middle of chain) | periplasm | 3.4.17.13 | - | -
Murein D,D-carboxypeptidase (murein5p5p) (periplasm) | H2O + Two linked disacharide pentapeptide murein units (uncrosslinked, middle of chain) -> D-Alanine + Two linked disacharide pentapeptide and tetrapeptide murein units (uncrosslinked, middle of chain) | periplasm | 3.4.16.4 | WP_028786180.1 | -
Murein D,D-carboxypeptidase (murein5p4p) (periplasm) | H2O + Two linked disacharide pentapeptide and tetrapeptide murein units (uncrosslinked, middle of chain) -> D-Alanine + Two linked disacharide tetrapeptide murein units (uncrosslinked, middle of chain) | periplasm | 3.4.16.4 | WP_028786180.1 | -
Murein polymerizing transglycosylase 2 (three linked units) | Undecaprenyl-diphospho-N-acetylmuramoyl-(N-acetylglucosamine)-L-ala-D-glu-meso-2,6-diaminopimeloyl-D-ala-D-ala [cytosol] + Two linked disacharide pentapeptide murein units (uncrosslinked, middle of chain) [periplasm] -> H+ [cytosol] + Undecaprenyl diphosphate [cytosol] + Three linked disacharide pentapeptide murein units (uncrosslinked, middle of chain) [periplasm] | several | - | WP_071836991.1 | -
Murein crosslinking transpeptidase 1A:(A2pm->D-ala) (periplasm) | Three linked disacharide pentapeptide murein units (uncrosslinked, middle of chain) -> 2 D-Alanine + Three disacharide linked murein units (pentapeptide crosslinked tetrapeptide (A2pm->D-ala) tetrapeptide corsslinked tetrapeptide (A2pm->D-ala)) (middle of chain) | periplasm | - | WP_051268008.1 | -
Murein D,D-carboxypeptidase (murein5px4px4p) (periplasm) | H2O + Three disacharide linked murein units (pentapeptide crosslinked tetrapeptide (A2pm->D-ala) tetrapeptide corsslinked tetrapeptide (A2pm->D-ala)) (middle of chain) -> D-Alanine + Three disacharide linked murein units (tetrapeptide crosslinked tetrapeptide (A2pm->D-ala) & tetrapeptide corsslinked tetrapeptide (A2pm->D-ala)) (middle of chain) | periplasm | 3.4.16.4 | WP_028786180.1 | -